L-histidine biosynthesis in Aureimonas ureilytica

Class: Amino-acid biosynthesis. Proteins placed by automatic annotation (unreviewed entries).

Sub-pathway: L-histidine from 5-phospho-alpha-D-ribose 1-diphosphate
Step 1 of 9: ATP phosphoribosyltransferase (EC 2.4.2.17). Genes: hisG (NS365_17175, A0A175RKF6)
  1-(5-phospho-beta-D-ribosyl)-ATP + diphosphate = 5-phospho-alpha-D-ribose 1-diphosphate + ATP [RHEA:18473]
Step 2 of 9: phosphoribosyl-ATP diphosphatase (EC 3.6.1.31). Genes: hisE (NS365_21010, A0A175RG15)
  1-(5-phospho-beta-D-ribosyl)-ATP + H2O = 1-(5-phospho-beta-D-ribosyl)-5'-AMP + diphosphate + H(+) [RHEA:22828]
Step 3 of 9: phosphoribosyl-AMP cyclohydrolase (EC 3.5.4.19); phosphoribosyl-ATP diphosphatase (EC 3.6.1.31). Genes: hisI (NS365_21725, A0A175RFU5)
  1-(5-phospho-beta-D-ribosyl)-5'-AMP + H2O = 1-(5-phospho-beta-D-ribosyl)-5-[(5-phospho-beta-D-ribosylamino)methylideneamino]imidazole-4-carboxamide [RHEA:20049]
  1-(5-phospho-beta-D-ribosyl)-ATP + H2O = 1-(5-phospho-beta-D-ribosyl)-5'-AMP + diphosphate + H(+) [RHEA:22828]
Step 4 of 9: 1-(5-phosphoribosyl)-5-[(5-phosphoribosylamino)methylideneamino]imidazole-4-carboxamide isomerase (EC 5.3.1.16). Genes: hisA (NS365_03665, A0A175RXN8)
  1-(5-phospho-beta-D-ribosyl)-5-[(5-phospho-beta-D-ribosylamino)methylideneamino]imidazole-4-carboxamide = 5-[(5-phospho-1-deoxy-D-ribulos-1-ylimino)methylamino]-1-(5-phospho-beta-D-ribosyl)imidazole-4-carboxamide [RHEA:15469]
Step 5 of 9: imidazole glycerol-phosphate synthase (EC 4.3.2.10). Genes: hisF (NS365_03675, A0A175RXH0)
  5-[(5-phospho-1-deoxy-D-ribulos-1-ylimino)methylamino]-1-(5-phospho-beta-D-ribosyl)imidazole-4-carboxamide + L-glutamine = D-erythro-1-(imidazol-4-yl)glycerol 3-phosphate + 5-amino-1-(5-phospho-beta-D-ribosyl)imidazole-4-carboxamide + L-glutamate + H(+) [RHEA:24793]
Step 5 of 9: imidazole glycerol-phosphate synthase (EC 4.3.2.10); glutaminase (EC 3.5.1.2). Genes: hisH (NS365_03660, A0A175RVZ6)
  5-[(5-phospho-1-deoxy-D-ribulos-1-ylimino)methylamino]-1-(5-phospho-beta-D-ribosyl)imidazole-4-carboxamide + L-glutamine = D-erythro-1-(imidazol-4-yl)glycerol 3-phosphate + 5-amino-1-(5-phospho-beta-D-ribosyl)imidazole-4-carboxamide + L-glutamate + H(+) [RHEA:24793]
  L-glutamine + H2O = L-glutamate + NH4(+) [RHEA:15889]
Step 6 of 9: imidazoleglycerol-phosphate dehydratase (EC 4.2.1.19). Genes: hisB (NS365_03650, A0A175RVC1)
  D-erythro-1-(imidazol-4-yl)glycerol 3-phosphate = 3-(imidazol-4-yl)-2-oxopropyl phosphate + H2O [RHEA:11040]
Step 7 of 9: histidinol-phosphate transaminase (EC 2.6.1.9). Genes: hisC (NS365_15520, A0A175RKQ5), hisC (NS365_06005, A0A175RTC9), hisC (NS365_02045, A0A175RW24)
  L-histidinol phosphate + 2-oxoglutarate = 3-(imidazol-4-yl)-2-oxopropyl phosphate + L-glutamate [RHEA:23744]
Step 9 of 9: histidinol dehydrogenase (EC 1.1.1.23). Genes: hisD (NS365_09585, A0A175RRE5)
  L-histidinol + 2 NAD(+) + H2O = L-histidine + 2 NADH + 3 H(+) [RHEA:20641]
